(S)-3-hydroxy-3-methylglutaryl-CoA degradation in Tetracentron sinense

Class: Metabolic intermediate metabolism. Proteins placed by automatic annotation (unreviewed entries).

Sub-pathway: acetoacetate from (S)-3-hydroxy-3-methylglutaryl-CoA
Step 1 of 1: hydroxymethylglutaryl-CoA lyase (EC 4.1.3.4). Genes: HHK36_017135 (A0A835DFC4)
  (3S)-3-hydroxy-3-methylglutaryl-CoA = acetoacetate + acetyl-CoA [RHEA:24404]
